# RNA processing > pre-mRNA splicing > spliceosome assembly and disassembly > RNA helicase activities > RNA helicase (Prp5)

Organism: Brachypodium distachyon
Source: MapMan bin assignment (PLAZA 5.0)

Genes assigned to this bin (1):
- LOC100846703 (DEAD-box ATP-dependent RNA helicase 42)

Identifier: 16.2.7.1.2
Parent bin: RNA processing > pre-mRNA splicing > spliceosome assembly and disassembly > RNA helicase activities
